Pathway: Bacterial chemotaxis - Kaistella haifensis
KEGG pathway khi02030
Organism: Kaistella haifensis (Prokaryotes > Bacteria > Bacteroidota > Kaistella)
The steps and any description are KEGG's general ones. This genome's genes are matched to them by orthology.
Class: Cellular Processes > Cell motility

## Genes
EG338_13055: chemotaxis protein CheB [K03412; EC 3.1.1.61, 3.5.1.44]
EG338_13050: protein-glutamate O-methyltransferase CheR [K00575; EC 2.1.1.80]
